Organism: Hordeum vulgare
Source: MapMan bin assignment (PLAZA 5.0)

Iron (2):
Horvu_MOREX_7H01G093200, Horvu_MOREX_7H01G042700

Manganese (1):
Horvu_MOREX_2H01G731400

Copper/zinc (5):
Horvu_MOREX_2H01G140600, Horvu_MOREX_4H01G381300, Horvu_MOREX_5H01G380100, Horvu_MOREX_5H01G384400, Horvu_MOREX_7H01G363300

Copper chaperone (1):
Horvu_MOREX_2H01G577400

MapMan bin: Redox homeostasis > enzymatic reactive oxygen scavenging > superoxide dismutase activities
Identifier: 10.2.1
Parent bin: Redox homeostasis > enzymatic reactive oxygen scavenging
Child terms with annotated genes: Redox homeostasis > enzymatic reactive oxygen scavenging > superoxide dismutase activities > iron superoxide dismutase (FSD) (2); Redox homeostasis > enzymatic reactive oxygen scavenging > superoxide dismutase activities > manganese superoxide dismutase (MSD) (1); Redox homeostasis > enzymatic reactive oxygen scavenging > superoxide dismutase activities > copper/zinc superoxide dismutase (CSD) (5); Redox homeostasis > enzymatic reactive oxygen scavenging > superoxide dismutase activities > copper chaperone (CCS) (1)
